Pyridoxal phosphate biosynthesis in Natranaeroarchaeum sulfidigenes AArc-S

Genome GCF_017094485.1 (Euryarchaeota); 3 of 8 orthologous groups present.

- PdxB, 4-phosphoerythronate dehydrogenase (COG1052; EC 1.1.1.290): AArcS_RS15315 (WP_238478287.1, 319 aa)
- SNZ1, Pyridoxal 5'-phosphate synthase subunit PdxS (COG0214; EC 4.3.3.6): AArcS_RS13590 (WP_238477962.1, 302 aa)
- SNZ2, Pyridoxal 5'-phosphate synthase subunit PdxT (glutamine amidotransferase) (COG0311; EC 4.3.3.6): AArcS_RS11885 (WP_238477636.1, 199 aa)
Not found in this genome: dxs (COG1154), pdxA (COG1995), pdxJ (COG0854), pdxK (COG2240), pdxH (COG0259)
